Organism: Pseudomonas syringae pv. tomato str. DC3000. Proteins placed by automatic annotation (unreviewed entries).

Member: UDP-glucose 4-epimerase (EC 5.1.3.2). Genes: galE (PSPTO_2900, Q881J3)
  UDP-alpha-D-glucose = UDP-alpha-D-galactose [RHEA:22168]

Pathway: galactose metabolism (carbohydrate metabolism) in Pseudomonas syringae pv. tomato str. DC3000.
